MapMan bin: Protein homeostasis > ubiquitin-proteasome system > ubiquitin-fold protein conjugation > Cullin-based ubiquitylation complexes > CUL4-DDB1 E3 ubiquitin ligase complexes > substrate adaptor activities > COP1-SPA substrate adaptor subcomplex > regulator component SPA
Species: Chara braunii
Database: MapMan bin assignment (PLAZA 5.0)
Identifier: 19.2.2.8.3.4.4.2
Parent bin: Protein homeostasis > ubiquitin-proteasome system > ubiquitin-fold protein conjugation > Cullin-based ubiquitylation complexes > CUL4-DDB1 E3 ubiquitin ligase complexes > substrate adaptor activities > COP1-SPA substrate adaptor subcomplex

Genes assigned to this bin (1):
- CBR_g51968
